SLCO1B1: predicted functional interactions
Reactome functional interaction network. Organism: Homo sapiens.

- SLCO1B1 has a predicted functional interaction (classifier score) with SLCO1B3 (0.98).